One subsystem of AGORA2 Pantoea agglomerans 3, a genome-scale metabolic model of Pantoea agglomerans 3, version 2.01: 35 reactions and 43 genes.
Reactions are grouped by the subsystem they have in other AGORA2 strains.

- H2O + Salicin 6-phosphate → 2-(Hydroxymethyl)phenol + D-Glucose 6-phosphate in the cytoplasm. 6-phospho-beta-glucosidase (EC 3.2.1.86), encoded by Pantoea_agglomerans_3__.RAST.CDS.3757 or Pantoea_agglomerans_3__.RAST.CDS.3897. MetaNetX MNXR68225.
- D-Glucose 6-phosphate ⇌ beta-D-glucose 6-phosphate in the cytoplasm. alpha-D-Glucose 6-phosphate ketol-isomerase (EC 5.3.1.9), encoded by Pantoea_agglomerans_3__.RAST.CDS.2811. MetaNetX MNXR69084.
- beta-D-glucose 6-phosphate ⇌ D-Fructose 6-phosphate in the cytoplasm. beta-D-Glucose 6-phosphate ketol-isomerase (EC 5.3.1.9), encoded by Pantoea_agglomerans_3__.RAST.CDS.2811. MetaNetX MNXR82946.
- ATP + D-Fructose 6-phosphate → ADP + D-Fructose 1,6-bisphosphate + H+ in the cytoplasm. Phosphofructokinase (EC 2.7.1.11), encoded by Pantoea_agglomerans_3__.RAST.CDS.1229 or Pantoea_agglomerans_3__.RAST.CDS.3147. MetaNetX MNXR102507.
- D-Fructose 1,6-bisphosphate ⇌ Dihydroxyacetone phosphate + Glyceraldehyde 3-phosphate in the cytoplasm. Fructose-Bisphosphate Aldolase (EC 4.1.2.13), encoded by Pantoea_agglomerans_3__.RAST.CDS.2535 or Pantoea_agglomerans_3__.RAST.CDS.2539 or Pantoea_agglomerans_3__.RAST.CDS.3737. Rhea 14732; KEGG R01068; MetaNetX MNXR99459.
- Dihydroxyacetone phosphate ⇌ Glyceraldehyde 3-phosphate in the cytoplasm. Triose-Phosphate Isomerase (EC 5.3.1.1), encoded by Pantoea_agglomerans_3__.RAST.CDS.2708 or Pantoea_agglomerans_3__.RAST.CDS.3150. KEGG R01015; MetaNetX MNXR104918.
- Glyceraldehyde 3-phosphate + NAD+ + phosphate ⇌ 3-Phospho-D-glyceroyl phosphate + H+ + NADH in the cytoplasm. Glyceraldehyde-3-Phosphate Dehydrogenase (EC 1.2.1.12, 1.2.1.59), encoded by Pantoea_agglomerans_3__.RAST.CDS.952. Rhea 10303; KEGG R01061; MetaNetX MNXR100040.
- 3-Phospho-D-glyceroyl phosphate + H2O → 3-Phospho-D-glycerate + H+ + phosphate in the cytoplasm. Acylphosphatase (EC 3.6.1.7), encoded by Pantoea_agglomerans_3__.RAST.CDS.1738. KEGG R01515; MetaNetX MNXR95410.
- 3-Phospho-D-glycerate + ATP ⇌ 3-Phospho-D-glyceroyl phosphate + ADP in the cytoplasm. Phosphoglycerate Kinase (EC 2.7.2.3), encoded by Pantoea_agglomerans_3__.RAST.CDS.3736. Rhea 14804; KEGG R01512; MetaNetX MNXR102538.
- D-Glycerate 2-phosphate ⇌ 3-Phospho-D-glycerate in the cytoplasm. Phosphoglycerate Mutase (EC 5.4.2.1, 5.4.2.11, 5.4.2.12), encoded by Pantoea_agglomerans_3__.RAST.CDS.2478 or Pantoea_agglomerans_3__.RAST.CDS.1954. Rhea 15904; KEGG R01518; MetaNetX MNXR102547.
- D-Fructose 1,6-bisphosphate + H2O → D-Fructose 6-phosphate + phosphate in the cytoplasm. Fructose-Bisphosphatase (EC 3.1.3.11), encoded by Pantoea_agglomerans_3__.RAST.CDS.3155 or Pantoea_agglomerans_3__.RAST.CDS.3541. MetaNetX MNXR99465.
- D-Glucose 6-phosphate ⇌ D-Fructose 6-phosphate in the cytoplasm. Glucose-6-Phosphate Isomerase (EC 5.3.1.9), encoded by Pantoea_agglomerans_3__.RAST.CDS.2811. MetaNetX MNXR102535.
- D-Glucose 1-phosphate ⇌ D-Glucose 6-phosphate in the cytoplasm. Phosphoglucomutase (EC 5.4.2.2, 5.4.2.5, 5.4.2.8), encoded by Pantoea_agglomerans_3__.RAST.CDS.1998. KEGG R08639; MetaNetX MNXR102548.
- H2O + Salicin 6-phosphate → 2-(Hydroxymethyl)phenol + beta-D-glucose 6-phosphate in the cytoplasm. Salicin 6 phosphate glucohydrolase (EC 3.2.1.86), encoded by Pantoea_agglomerans_3__.RAST.CDS.3809 or Pantoea_agglomerans_3__.RAST.CDS.3757 or Pantoea_agglomerans_3__.RAST.CDS.3897. MetaNetX MNXR54928.
- Arbutin 6-phosphate + H2O → D-Glucose 6-phosphate + Hydroquinone in the cytoplasm. Arbutin 6-phosphate glucohydrolase (EC 3.2.1.86), encoded by Pantoea_agglomerans_3__.RAST.CDS.3897 or Pantoea_agglomerans_3__.RAST.CDS.3757. MetaNetX MNXR80352.
- Arbutin 6-phosphate + H2O → beta-D-glucose 6-phosphate + Hydroquinone in the cytoplasm. Arbutin 6-phosphate glucohydrolase (EC 3.2.1.86), encoded by Pantoea_agglomerans_3__.RAST.CDS.3809 or Pantoea_agglomerans_3__.RAST.CDS.3757 or Pantoea_agglomerans_3__.RAST.CDS.3897. MetaNetX MNXR79708.
- Ethanol + NAD+ ⇌ Acetaldehyde + H+ + NADH in the cytoplasm. alcohol dehydrogenase (ethanol) (EC 1.1.1.1, 1.1.1.71), encoded by Pantoea_agglomerans_3__.RAST.CDS.2376 or Pantoea_agglomerans_3__.RAST.CDS.2779 or Pantoea_agglomerans_3__.RAST.CDS.4528 or Pantoea_agglomerans_3__.RAST.CDS.972 or Pantoea_agglomerans_3__.RAST.CDS.3816 or Pantoea_agglomerans_3__.RAST.CDS.2051 or Pantoea_agglomerans_3__.RAST.CDS.3212 or Pantoea_agglomerans_3__.RAST.CDS.876. Rhea 25293; KEGG R00754; MetaNetX MNXR95725.
- Acetaldehyde + H2O + NAD+ → Acetate + 2 H+ + NADH in the cytoplasm. Aldehyde Dehydrogenase (Acetaldehyde, NAD) (EC 1.2.1.3, 1.2.1.5), encoded by Pantoea_agglomerans_3__.RAST.CDS.675 or Pantoea_agglomerans_3__.RAST.CDS.1542. Rhea 25297; KEGG R00710; MetaNetX MNXR95749.
- Acetate + ATP + CoA → Acetyl-CoA + AMP + Diphosphate in the cytoplasm. Acetyl Coenzyme A Synthetase (EC 6.2.1.1), encoded by Pantoea_agglomerans_3__.RAST.CDS.2757. Rhea 23179; KEGG R00235; MetaNetX MNXR95413.
- S-Acetyldihydrolipoamide + CoA ⇌ Acetyl-CoA + dihydrolipoamide in the cytoplasm. pyruvate dehydrogenase (dihydrolipoamide) reversible (EC 2.3.1.12), encoded by Pantoea_agglomerans_3__.RAST.CDS.2388. MetaNetX MNXR55828.
- dihydrolipoamide + NAD+ → H+ + lipoamide + NADH in the cytoplasm. pyruvate dehydrogenase (dihydrolipoamide dehydrogenase) (EC 1.8.1.4), encoded by Pantoea_agglomerans_3__.RAST.CDS.2387. MetaNetX MNXR55548.
- Acetaldehyde + Thiamine diphosphate ⇌ Hydroxy ethyl Thiamin diphosphate in the cytoplasm. Thiamin diphosphate carboxylase, encoded by Pantoea_agglomerans_3__.RAST.CDS.344. MetaNetX MNXR73687.
- D-Glyceraldehyde + H2O + NAD+ → D-glycerate + 2 H+ + NADH in the cytoplasm. aldehyde dehydrogenase D glyceraldehyde NAD, encoded by Pantoea_agglomerans_3__.RAST.CDS.1542 or Pantoea_agglomerans_3__.RAST.CDS.675.
- 6-Phospho-beta-D-glucosyl-(1,4)-D-glucose + H2O → D-Glucose 6-phosphate + D-glucose in the cytoplasm. 6-phospho-beta-glucosidase (EC 3.2.1.86), encoded by Pantoea_agglomerans_3__.RAST.CDS.3757 or Pantoea_agglomerans_3__.RAST.CDS.3897. MetaNetX MNXR93692.
- beta D-glucose ⇌ D-glucose in the cytoplasm. aldose 1-epimerase (glucose), reversible (EC 5.1.3.3), encoded by Pantoea_agglomerans_3__.RAST.CDS.1953. MetaNetX MNXR93728.
- ATP + D-glucose → ADP + D-Glucose 6-phosphate + H+ in the cytoplasm. Hexokinase (D-Glucose:ATP) (EC 2.7.1.1, 2.7.1.2), encoded by Pantoea_agglomerans_3__.RAST.CDS.345. Rhea 17828; KEGG R00299; MetaNetX MNXR100612.
- D-Glycerate 2-phosphate ⇌ H2O + Phosphoenolpyruvate in the cytoplasm. Enolase (EC 4.2.1.11), encoded by Pantoea_agglomerans_3__.RAST.CDS.74. Rhea 10167; KEGG R00658; MetaNetX MNXR97932.
- ADP + H+ + Phosphoenolpyruvate → ATP + Pyruvate in the cytoplasm. Pyruvate Kinase (EC 2.7.1.40), encoded by Pantoea_agglomerans_3__.RAST.CDS.861 or Pantoea_agglomerans_3__.RAST.CDS.1363. Rhea 18160; KEGG R00200; MetaNetX MNXR103371.
- L-lactate + NAD+ ⇌ H+ + NADH + Pyruvate in the cytoplasm. L-Lactate Dehydrogenase (EC 1.1.1.27), encoded by Pantoea_agglomerans_3__.RAST.CDS.2236. Rhea 23447; KEGG R00703; MetaNetX MNXR101040.
- ATP + H2O + Pyruvate → AMP + 2 H+ + Phosphoenolpyruvate + phosphate in the cytoplasm. phosphoenolpyruvate synthase (EC 2.7.9.2), encoded by Pantoea_agglomerans_3__.RAST.CDS.1377. MetaNetX MNXR4414.
- ATP + D-Fructose 1-phosphate → ADP + D-Fructose 1,6-bisphosphate + H+ in the cytoplasm. fructose-1-phosphate kinase (EC 2.7.1.56), encoded by Pantoea_agglomerans_3__.RAST.CDS.513 and unknown gene. MetaNetX MNXR2301.
- D-Glucose 1-phosphate + H2O → D-glucose + phosphate in the cytoplasm. Glucose-1-phosphatase, irreversible, encoded by Pantoea_agglomerans_3__.RAST.CDS.1735.
- ATP + D-Glucose 1-phosphate + H+ → ADP alpha-D-glucoside(2-) + Diphosphate in the cytoplasm. glucose-1-phosphate adenylyltransferase (EC 2.7.7.27), encoded by unknown gene and Pantoea_agglomerans_3__.RAST.CDS.3325. MetaNetX MNXR33815.
- ATP + beta D-glucose → ADP + beta-D-glucose 6-phosphate + H+ in the cytoplasm. ATPD-glucose 6-phosphotransferase (EC 2.7.1.1), encoded by Pantoea_agglomerans_3__.RAST.CDS.345. MetaNetX MNXR5673.
- ATP + D-Tagatose 6-phosphate → ADP + H+ + D-Tagatose 1,6-biphosphate in the cytoplasm. Phosphofructokinase (EC 2.7.1.11), encoded by (Pantoea_agglomerans_3__.RAST.CDS.513 and unknown gene) or Pantoea_agglomerans_3__.RAST.CDS.3147 or Pantoea_agglomerans_3__.RAST.CDS.1229. MetaNetX MNXR4173.

Subsystem: Glycolysis/gluconeogenesis